# Protein translocation > mitochondrion > inner mitochondrion membrane TIM22 insertion system

Organism: Solanum tuberosum
Source: MapMan bin assignment (Mercator4 v7, UniTato)

Protein translocation > mitochondrion > inner mitochondrion membrane TIM22 insertion system > component *(Tim22) (1):
Soltu.DM.11G022350

Protein translocation > mitochondrion > inner mitochondrion membrane TIM22 insertion system > component *(Tim8) (2):
Soltu.DM.03G020000, Soltu.DM.06G027930

Protein translocation > mitochondrion > inner mitochondrion membrane TIM22 insertion system > component *(Tim9) (1):
Soltu.DM.10G020510

Protein translocation > mitochondrion > inner mitochondrion membrane TIM22 insertion system > component *(Tim10) (2):
- Soltu.DM.06G003630
- Soltu.DM.09G001120

Protein translocation > mitochondrion > inner mitochondrion membrane TIM22 insertion system > component *(Tim13) (1):
Soltu.DM.08G030290

Identifier: 23.2.4
Parent bin: Protein translocation > mitochondrion
Child terms with annotated genes: Protein translocation > mitochondrion > inner mitochondrion membrane TIM22 insertion system > component *(Tim22) (1); Protein translocation > mitochondrion > inner mitochondrion membrane TIM22 insertion system > component *(Tim8) (2); Protein translocation > mitochondrion > inner mitochondrion membrane TIM22 insertion system > component *(Tim9) (1); Protein translocation > mitochondrion > inner mitochondrion membrane TIM22 insertion system > component *(Tim10) (2); Protein translocation > mitochondrion > inner mitochondrion membrane TIM22 insertion system > component *(Tim13) (1)
